# evm_27.TU.AmTr_v1.0_scaffold00114.10 targets

Organism: Amborella trichopoda
Source: PlantRegMap
Method: promoter scan with the factor's binding motif, no further support

Genes with the motif in their promoter (381):
evm_27.TU.AmTr_v1.0_scaffold00001.122 evm_27.TU.AmTr_v1.0_scaffold00001.143 evm_27.TU.AmTr_v1.0_scaffold00001.187 evm_27.TU.AmTr_v1.0_scaffold00001.201 evm_27.TU.AmTr_v1.0_scaffold00001.314 evm_27.TU.AmTr_v1.0_scaffold00001.405 evm_27.TU.AmTr_v1.0_scaffold00001.418 evm_27.TU.AmTr_v1.0_scaffold00001.438 evm_27.TU.AmTr_v1.0_scaffold00001.441 evm_27.TU.AmTr_v1.0_scaffold00001.510 evm_27.TU.AmTr_v1.0_scaffold00001.59 evm_27.TU.AmTr_v1.0_scaffold00001.80 evm_27.TU.AmTr_v1.0_scaffold00002.165 evm_27.TU.AmTr_v1.0_scaffold00002.224 evm_27.TU.AmTr_v1.0_scaffold00002.249 evm_27.TU.AmTr_v1.0_scaffold00002.305 evm_27.TU.AmTr_v1.0_scaffold00002.388 evm_27.TU.AmTr_v1.0_scaffold00002.457 evm_27.TU.AmTr_v1.0_scaffold00002.512 evm_27.TU.AmTr_v1.0_scaffold00002.54 evm_27.TU.AmTr_v1.0_scaffold00003.101 evm_27.TU.AmTr_v1.0_scaffold00003.205 evm_27.TU.AmTr_v1.0_scaffold00003.300 evm_27.TU.AmTr_v1.0_scaffold00003.462 evm_27.TU.AmTr_v1.0_scaffold00003.57
evm_27.TU.AmTr_v1.0_scaffold00004.176 evm_27.TU.AmTr_v1.0_scaffold00004.21 evm_27.TU.AmTr_v1.0_scaffold00004.238 evm_27.TU.AmTr_v1.0_scaffold00004.33 evm_27.TU.AmTr_v1.0_scaffold00006.151 evm_27.TU.AmTr_v1.0_scaffold00006.308 evm_27.TU.AmTr_v1.0_scaffold00006.323 evm_27.TU.AmTr_v1.0_scaffold00006.77 evm_27.TU.AmTr_v1.0_scaffold00007.123 evm_27.TU.AmTr_v1.0_scaffold00007.20 evm_27.TU.AmTr_v1.0_scaffold00007.201 evm_27.TU.AmTr_v1.0_scaffold00007.223 evm_27.TU.AmTr_v1.0_scaffold00007.326 evm_27.TU.AmTr_v1.0_scaffold00007.340 evm_27.TU.AmTr_v1.0_scaffold00007.362 evm_27.TU.AmTr_v1.0_scaffold00007.370 evm_27.TU.AmTr_v1.0_scaffold00007.392 evm_27.TU.AmTr_v1.0_scaffold00007.6 evm_27.TU.AmTr_v1.0_scaffold00007.82 evm_27.TU.AmTr_v1.0_scaffold00008.190 evm_27.TU.AmTr_v1.0_scaffold00008.228 evm_27.TU.AmTr_v1.0_scaffold00008.40 evm_27.TU.AmTr_v1.0_scaffold00009.113 evm_27.TU.AmTr_v1.0_scaffold00009.276 evm_27.TU.AmTr_v1.0_scaffold00009.311
evm_27.TU.AmTr_v1.0_scaffold00009.363 evm_27.TU.AmTr_v1.0_scaffold00009.428 evm_27.TU.AmTr_v1.0_scaffold00009.6 evm_27.TU.AmTr_v1.0_scaffold00009.96 evm_27.TU.AmTr_v1.0_scaffold00009.99 evm_27.TU.AmTr_v1.0_scaffold00010.120 evm_27.TU.AmTr_v1.0_scaffold00010.141 evm_27.TU.AmTr_v1.0_scaffold00010.197 evm_27.TU.AmTr_v1.0_scaffold00010.220 evm_27.TU.AmTr_v1.0_scaffold00010.221 evm_27.TU.AmTr_v1.0_scaffold00010.293 evm_27.TU.AmTr_v1.0_scaffold00010.324 evm_27.TU.AmTr_v1.0_scaffold00010.328 evm_27.TU.AmTr_v1.0_scaffold00010.369 evm_27.TU.AmTr_v1.0_scaffold00010.518 evm_27.TU.AmTr_v1.0_scaffold00010.85 evm_27.TU.AmTr_v1.0_scaffold00011.184 evm_27.TU.AmTr_v1.0_scaffold00011.185 evm_27.TU.AmTr_v1.0_scaffold00012.133 evm_27.TU.AmTr_v1.0_scaffold00012.216 evm_27.TU.AmTr_v1.0_scaffold00012.264 evm_27.TU.AmTr_v1.0_scaffold00012.292 evm_27.TU.AmTr_v1.0_scaffold00012.293 evm_27.TU.AmTr_v1.0_scaffold00012.312 evm_27.TU.AmTr_v1.0_scaffold00012.43
evm_27.TU.AmTr_v1.0_scaffold00012.94 evm_27.TU.AmTr_v1.0_scaffold00013.122 evm_27.TU.AmTr_v1.0_scaffold00013.240 evm_27.TU.AmTr_v1.0_scaffold00013.244 evm_27.TU.AmTr_v1.0_scaffold00013.245 evm_27.TU.AmTr_v1.0_scaffold00015.110 evm_27.TU.AmTr_v1.0_scaffold00015.84 evm_27.TU.AmTr_v1.0_scaffold00015.86 evm_27.TU.AmTr_v1.0_scaffold00015.9 evm_27.TU.AmTr_v1.0_scaffold00015.90 evm_27.TU.AmTr_v1.0_scaffold00016.163 evm_27.TU.AmTr_v1.0_scaffold00016.167 evm_27.TU.AmTr_v1.0_scaffold00016.228 evm_27.TU.AmTr_v1.0_scaffold00016.320 evm_27.TU.AmTr_v1.0_scaffold00017.103 evm_27.TU.AmTr_v1.0_scaffold00017.114 evm_27.TU.AmTr_v1.0_scaffold00017.142 evm_27.TU.AmTr_v1.0_scaffold00017.146 evm_27.TU.AmTr_v1.0_scaffold00017.185 evm_27.TU.AmTr_v1.0_scaffold00017.283 evm_27.TU.AmTr_v1.0_scaffold00017.33 evm_27.TU.AmTr_v1.0_scaffold00017.49 evm_27.TU.AmTr_v1.0_scaffold00017.75 evm_27.TU.AmTr_v1.0_scaffold00017.89 evm_27.TU.AmTr_v1.0_scaffold00018.100
evm_27.TU.AmTr_v1.0_scaffold00018.17 evm_27.TU.AmTr_v1.0_scaffold00018.43 evm_27.TU.AmTr_v1.0_scaffold00019.221 evm_27.TU.AmTr_v1.0_scaffold00019.226 evm_27.TU.AmTr_v1.0_scaffold00019.283 evm_27.TU.AmTr_v1.0_scaffold00019.326 evm_27.TU.AmTr_v1.0_scaffold00019.330 evm_27.TU.AmTr_v1.0_scaffold00019.332 evm_27.TU.AmTr_v1.0_scaffold00019.360 evm_27.TU.AmTr_v1.0_scaffold00019.7 evm_27.TU.AmTr_v1.0_scaffold00019.96 evm_27.TU.AmTr_v1.0_scaffold00020.103 evm_27.TU.AmTr_v1.0_scaffold00020.119 evm_27.TU.AmTr_v1.0_scaffold00020.45 evm_27.TU.AmTr_v1.0_scaffold00021.216 evm_27.TU.AmTr_v1.0_scaffold00021.293 evm_27.TU.AmTr_v1.0_scaffold00021.91 evm_27.TU.AmTr_v1.0_scaffold00022.109 evm_27.TU.AmTr_v1.0_scaffold00022.115 evm_27.TU.AmTr_v1.0_scaffold00022.137 evm_27.TU.AmTr_v1.0_scaffold00022.176 evm_27.TU.AmTr_v1.0_scaffold00022.182 evm_27.TU.AmTr_v1.0_scaffold00022.193 evm_27.TU.AmTr_v1.0_scaffold00022.194 evm_27.TU.AmTr_v1.0_scaffold00023.20
evm_27.TU.AmTr_v1.0_scaffold00023.49 evm_27.TU.AmTr_v1.0_scaffold00024.10 evm_27.TU.AmTr_v1.0_scaffold00024.208 evm_27.TU.AmTr_v1.0_scaffold00024.6 evm_27.TU.AmTr_v1.0_scaffold00024.73 evm_27.TU.AmTr_v1.0_scaffold00024.89 evm_27.TU.AmTr_v1.0_scaffold00025.135 evm_27.TU.AmTr_v1.0_scaffold00025.18 evm_27.TU.AmTr_v1.0_scaffold00025.198 evm_27.TU.AmTr_v1.0_scaffold00025.21 evm_27.TU.AmTr_v1.0_scaffold00025.243 evm_27.TU.AmTr_v1.0_scaffold00025.30 evm_27.TU.AmTr_v1.0_scaffold00025.335 evm_27.TU.AmTr_v1.0_scaffold00025.410 evm_27.TU.AmTr_v1.0_scaffold00027.108 evm_27.TU.AmTr_v1.0_scaffold00027.137 evm_27.TU.AmTr_v1.0_scaffold00027.7 evm_27.TU.AmTr_v1.0_scaffold00028.111 evm_27.TU.AmTr_v1.0_scaffold00028.117 evm_27.TU.AmTr_v1.0_scaffold00028.46 evm_27.TU.AmTr_v1.0_scaffold00028.69 evm_27.TU.AmTr_v1.0_scaffold00029.165 evm_27.TU.AmTr_v1.0_scaffold00029.184 evm_27.TU.AmTr_v1.0_scaffold00029.222 evm_27.TU.AmTr_v1.0_scaffold00029.434
evm_27.TU.AmTr_v1.0_scaffold00029.47 evm_27.TU.AmTr_v1.0_scaffold00030.111 evm_27.TU.AmTr_v1.0_scaffold00030.127 evm_27.TU.AmTr_v1.0_scaffold00030.135 evm_27.TU.AmTr_v1.0_scaffold00032.28 evm_27.TU.AmTr_v1.0_scaffold00033.198 evm_27.TU.AmTr_v1.0_scaffold00033.242 evm_27.TU.AmTr_v1.0_scaffold00033.3 evm_27.TU.AmTr_v1.0_scaffold00033.34 evm_27.TU.AmTr_v1.0_scaffold00033.92 evm_27.TU.AmTr_v1.0_scaffold00035.40 evm_27.TU.AmTr_v1.0_scaffold00036.147 evm_27.TU.AmTr_v1.0_scaffold00036.3 evm_27.TU.AmTr_v1.0_scaffold00037.107 evm_27.TU.AmTr_v1.0_scaffold00037.78 evm_27.TU.AmTr_v1.0_scaffold00037.95 evm_27.TU.AmTr_v1.0_scaffold00038.126 evm_27.TU.AmTr_v1.0_scaffold00038.31 evm_27.TU.AmTr_v1.0_scaffold00039.1 evm_27.TU.AmTr_v1.0_scaffold00039.146 evm_27.TU.AmTr_v1.0_scaffold00039.148 evm_27.TU.AmTr_v1.0_scaffold00039.180 evm_27.TU.AmTr_v1.0_scaffold00040.115 evm_27.TU.AmTr_v1.0_scaffold00040.159 evm_27.TU.AmTr_v1.0_scaffold00040.17
evm_27.TU.AmTr_v1.0_scaffold00040.194 evm_27.TU.AmTr_v1.0_scaffold00041.179 evm_27.TU.AmTr_v1.0_scaffold00041.188 evm_27.TU.AmTr_v1.0_scaffold00042.56 evm_27.TU.AmTr_v1.0_scaffold00043.15 evm_27.TU.AmTr_v1.0_scaffold00044.170 evm_27.TU.AmTr_v1.0_scaffold00044.191 evm_27.TU.AmTr_v1.0_scaffold00044.224 evm_27.TU.AmTr_v1.0_scaffold00045.117 evm_27.TU.AmTr_v1.0_scaffold00045.141 evm_27.TU.AmTr_v1.0_scaffold00045.168 evm_27.TU.AmTr_v1.0_scaffold00045.169 evm_27.TU.AmTr_v1.0_scaffold00045.28 evm_27.TU.AmTr_v1.0_scaffold00045.338 evm_27.TU.AmTr_v1.0_scaffold00046.131 evm_27.TU.AmTr_v1.0_scaffold00046.74 evm_27.TU.AmTr_v1.0_scaffold00046.83 evm_27.TU.AmTr_v1.0_scaffold00047.5 evm_27.TU.AmTr_v1.0_scaffold00048.136 evm_27.TU.AmTr_v1.0_scaffold00048.158 evm_27.TU.AmTr_v1.0_scaffold00049.101 evm_27.TU.AmTr_v1.0_scaffold00049.160 evm_27.TU.AmTr_v1.0_scaffold00050.28 evm_27.TU.AmTr_v1.0_scaffold00051.83 evm_27.TU.AmTr_v1.0_scaffold00052.45
evm_27.TU.AmTr_v1.0_scaffold00053.138 evm_27.TU.AmTr_v1.0_scaffold00053.181 evm_27.TU.AmTr_v1.0_scaffold00054.23 evm_27.TU.AmTr_v1.0_scaffold00055.1 evm_27.TU.AmTr_v1.0_scaffold00055.105 evm_27.TU.AmTr_v1.0_scaffold00055.154 evm_27.TU.AmTr_v1.0_scaffold00056.152 evm_27.TU.AmTr_v1.0_scaffold00056.166 evm_27.TU.AmTr_v1.0_scaffold00056.169 evm_27.TU.AmTr_v1.0_scaffold00056.205 evm_27.TU.AmTr_v1.0_scaffold00057.102 evm_27.TU.AmTr_v1.0_scaffold00057.106 evm_27.TU.AmTr_v1.0_scaffold00057.139 evm_27.TU.AmTr_v1.0_scaffold00057.204 evm_27.TU.AmTr_v1.0_scaffold00057.213 evm_27.TU.AmTr_v1.0_scaffold00057.216 evm_27.TU.AmTr_v1.0_scaffold00057.223 evm_27.TU.AmTr_v1.0_scaffold00057.286 evm_27.TU.AmTr_v1.0_scaffold00057.287 evm_27.TU.AmTr_v1.0_scaffold00058.241 evm_27.TU.AmTr_v1.0_scaffold00059.181 evm_27.TU.AmTr_v1.0_scaffold00059.183 evm_27.TU.AmTr_v1.0_scaffold00059.191 evm_27.TU.AmTr_v1.0_scaffold00059.202 evm_27.TU.AmTr_v1.0_scaffold00059.256
evm_27.TU.AmTr_v1.0_scaffold00059.64 evm_27.TU.AmTr_v1.0_scaffold00060.48 evm_27.TU.AmTr_v1.0_scaffold00060.52 evm_27.TU.AmTr_v1.0_scaffold00060.90 evm_27.TU.AmTr_v1.0_scaffold00060.98 evm_27.TU.AmTr_v1.0_scaffold00061.156 evm_27.TU.AmTr_v1.0_scaffold00061.159 evm_27.TU.AmTr_v1.0_scaffold00061.217 evm_27.TU.AmTr_v1.0_scaffold00061.34 evm_27.TU.AmTr_v1.0_scaffold00062.165 evm_27.TU.AmTr_v1.0_scaffold00062.214 evm_27.TU.AmTr_v1.0_scaffold00063.26 evm_27.TU.AmTr_v1.0_scaffold00063.3 evm_27.TU.AmTr_v1.0_scaffold00065.116 evm_27.TU.AmTr_v1.0_scaffold00065.57 evm_27.TU.AmTr_v1.0_scaffold00065.71 evm_27.TU.AmTr_v1.0_scaffold00065.9 evm_27.TU.AmTr_v1.0_scaffold00066.82 evm_27.TU.AmTr_v1.0_scaffold00067.142 evm_27.TU.AmTr_v1.0_scaffold00067.162 evm_27.TU.AmTr_v1.0_scaffold00067.164 evm_27.TU.AmTr_v1.0_scaffold00067.166 evm_27.TU.AmTr_v1.0_scaffold00069.106 evm_27.TU.AmTr_v1.0_scaffold00069.203 evm_27.TU.AmTr_v1.0_scaffold00069.204
evm_27.TU.AmTr_v1.0_scaffold00069.220 evm_27.TU.AmTr_v1.0_scaffold00070.58 evm_27.TU.AmTr_v1.0_scaffold00070.64 evm_27.TU.AmTr_v1.0_scaffold00070.69 evm_27.TU.AmTr_v1.0_scaffold00071.27 evm_27.TU.AmTr_v1.0_scaffold00071.95 evm_27.TU.AmTr_v1.0_scaffold00072.1 evm_27.TU.AmTr_v1.0_scaffold00072.133 evm_27.TU.AmTr_v1.0_scaffold00072.56 evm_27.TU.AmTr_v1.0_scaffold00072.71 evm_27.TU.AmTr_v1.0_scaffold00073.29 evm_27.TU.AmTr_v1.0_scaffold00074.107 evm_27.TU.AmTr_v1.0_scaffold00074.26 evm_27.TU.AmTr_v1.0_scaffold00074.9 evm_27.TU.AmTr_v1.0_scaffold00075.27 evm_27.TU.AmTr_v1.0_scaffold00075.53 evm_27.TU.AmTr_v1.0_scaffold00076.22 evm_27.TU.AmTr_v1.0_scaffold00076.29 evm_27.TU.AmTr_v1.0_scaffold00077.225 evm_27.TU.AmTr_v1.0_scaffold00078.194 evm_27.TU.AmTr_v1.0_scaffold00078.34 evm_27.TU.AmTr_v1.0_scaffold00078.53 evm_27.TU.AmTr_v1.0_scaffold00079.19 evm_27.TU.AmTr_v1.0_scaffold00079.49 evm_27.TU.AmTr_v1.0_scaffold00079.55
evm_27.TU.AmTr_v1.0_scaffold00081.26 evm_27.TU.AmTr_v1.0_scaffold00082.7 evm_27.TU.AmTr_v1.0_scaffold00083.40 evm_27.TU.AmTr_v1.0_scaffold00083.49 evm_27.TU.AmTr_v1.0_scaffold00088.106 evm_27.TU.AmTr_v1.0_scaffold00088.122 evm_27.TU.AmTr_v1.0_scaffold00088.67 evm_27.TU.AmTr_v1.0_scaffold00088.88 evm_27.TU.AmTr_v1.0_scaffold00090.8 evm_27.TU.AmTr_v1.0_scaffold00091.30 evm_27.TU.AmTr_v1.0_scaffold00092.138 evm_27.TU.AmTr_v1.0_scaffold00092.28 evm_27.TU.AmTr_v1.0_scaffold00092.29 evm_27.TU.AmTr_v1.0_scaffold00092.67 evm_27.TU.AmTr_v1.0_scaffold00092.77 evm_27.TU.AmTr_v1.0_scaffold00092.93 evm_27.TU.AmTr_v1.0_scaffold00093.29 evm_27.TU.AmTr_v1.0_scaffold00095.50 evm_27.TU.AmTr_v1.0_scaffold00095.56 evm_27.TU.AmTr_v1.0_scaffold00095.88 evm_27.TU.AmTr_v1.0_scaffold00096.34 evm_27.TU.AmTr_v1.0_scaffold00098.15 evm_27.TU.AmTr_v1.0_scaffold00098.24 evm_27.TU.AmTr_v1.0_scaffold00100.12 evm_27.TU.AmTr_v1.0_scaffold00100.15
evm_27.TU.AmTr_v1.0_scaffold00100.33 evm_27.TU.AmTr_v1.0_scaffold00102.27 evm_27.TU.AmTr_v1.0_scaffold00103.115 evm_27.TU.AmTr_v1.0_scaffold00105.44 evm_27.TU.AmTr_v1.0_scaffold00107.46 evm_27.TU.AmTr_v1.0_scaffold00107.47 evm_27.TU.AmTr_v1.0_scaffold00108.22 evm_27.TU.AmTr_v1.0_scaffold00109.52 evm_27.TU.AmTr_v1.0_scaffold00109.53 evm_27.TU.AmTr_v1.0_scaffold00110.14 evm_27.TU.AmTr_v1.0_scaffold00110.98 evm_27.TU.AmTr_v1.0_scaffold00112.3 evm_27.TU.AmTr_v1.0_scaffold00112.4 evm_27.TU.AmTr_v1.0_scaffold00113.15 evm_27.TU.AmTr_v1.0_scaffold00115.2 evm_27.TU.AmTr_v1.0_scaffold00117.51 evm_27.TU.AmTr_v1.0_scaffold00119.33 evm_27.TU.AmTr_v1.0_scaffold00119.78 evm_27.TU.AmTr_v1.0_scaffold00120.18 evm_27.TU.AmTr_v1.0_scaffold00120.53 evm_27.TU.AmTr_v1.0_scaffold00121.20 evm_27.TU.AmTr_v1.0_scaffold00122.12 evm_27.TU.AmTr_v1.0_scaffold00122.71 evm_27.TU.AmTr_v1.0_scaffold00123.3 evm_27.TU.AmTr_v1.0_scaffold00125.11
evm_27.TU.AmTr_v1.0_scaffold00129.64 evm_27.TU.AmTr_v1.0_scaffold00131.21 evm_27.TU.AmTr_v1.0_scaffold00131.93 evm_27.TU.AmTr_v1.0_scaffold00134.17 evm_27.TU.AmTr_v1.0_scaffold00136.22 evm_27.TU.AmTr_v1.0_scaffold00137.47 evm_27.TU.AmTr_v1.0_scaffold00137.63 evm_27.TU.AmTr_v1.0_scaffold00138.16 evm_27.TU.AmTr_v1.0_scaffold00141.16 evm_27.TU.AmTr_v1.0_scaffold00141.20 evm_27.TU.AmTr_v1.0_scaffold00144.18 evm_27.TU.AmTr_v1.0_scaffold00144.59 evm_27.TU.AmTr_v1.0_scaffold00145.14 evm_27.TU.AmTr_v1.0_scaffold00145.38 evm_27.TU.AmTr_v1.0_scaffold00146.15 evm_27.TU.AmTr_v1.0_scaffold00146.16 evm_27.TU.AmTr_v1.0_scaffold00147.30 evm_27.TU.AmTr_v1.0_scaffold00149.67 evm_27.TU.AmTr_v1.0_scaffold00151.27 evm_27.TU.AmTr_v1.0_scaffold00151.28 evm_27.TU.AmTr_v1.0_scaffold00152.16 evm_27.TU.AmTr_v1.0_scaffold00153.30 evm_27.TU.AmTr_v1.0_scaffold00155.6 evm_27.TU.AmTr_v1.0_scaffold00156.18 evm_27.TU.AmTr_v1.0_scaffold00156.23
evm_27.TU.AmTr_v1.0_scaffold00156.36 evm_27.TU.AmTr_v1.0_scaffold00158.10 evm_27.TU.AmTr_v1.0_scaffold00166.2 evm_27.TU.AmTr_v1.0_scaffold00168.10 evm_27.TU.AmTr_v1.0_scaffold00168.13 evm_27.TU.AmTr_v1.0_scaffold00169.25 evm_27.TU.AmTr_v1.0_scaffold00169.27 evm_27.TU.AmTr_v1.0_scaffold00171.36 evm_27.TU.AmTr_v1.0_scaffold00174.19 evm_27.TU.AmTr_v1.0_scaffold00175.37 evm_27.TU.AmTr_v1.0_scaffold00176.17 evm_27.TU.AmTr_v1.0_scaffold00177.4 evm_27.TU.AmTr_v1.0_scaffold00178.10 evm_27.TU.AmTr_v1.0_scaffold00178.6 evm_27.TU.AmTr_v1.0_scaffold00180.9 evm_27.TU.AmTr_v1.0_scaffold00182.17 evm_27.TU.AmTr_v1.0_scaffold00183.22 evm_27.TU.AmTr_v1.0_scaffold00184.11 evm_27.TU.AmTr_v1.0_scaffold00199.9 evm_27.TU.AmTr_v1.0_scaffold00211.4 evm_27.TU.AmTr_v1.0_scaffold00218.3 evm_27.TU.AmTr_v1.0_scaffold00223.3 evm_27.TU.AmTr_v1.0_scaffold00226.13 evm_27.TU.AmTr_v1.0_scaffold00235.3 evm_27.TU.AmTr_v1.0_scaffold00246.1
evm_27.TU.AmTr_v1.0_scaffold00316.1 evm_27.TU.AmTr_v1.0_scaffold00387.1 evm_27.TU.AmTr_v1.0_scaffold01248.1 evm_27.TU.AmTr_v1.0_scaffold01690.1 evm_27.TU.AmTr_v1.0_scaffold02958.1 evm_27.TU.AmTr_v1.0_scaffold04606.1
